One subsystem of EMBL GEMs Paeniglutamicibacter antarcticus W2, a genome-scale metabolic model of Paeniglutamicibacter antarcticus W2: 9 reactions and 1 gene.
The model file names no subsystems; reactions are grouped by the subsystem or pathway that their identifiers have in BiGG, VMH, KEGG or MetaCyc, so a group may be only a fragment of its pathway.

- 3-Oxoadipate [extracellular space] <=> 3-Oxoadipate [periplasm]. 3OXOADPt LPAREN ex RPAREN, no gene assigned.
- 4-Hydroxybenzoate [extracellular space] <=> 4-Hydroxybenzoate [periplasm]. 4-Hydroxybenzoate transport (extracellular), no gene assigned.
- Arsenate [extracellular space] <=> Arsenate [periplasm]. Arsenate transporter (extracellular to periplasm), no gene assigned.
- Benzoate [extracellular space] <=> Benzoate [periplasm]. Benzoate transport via diffusion (extracellular to periplasm), no gene assigned.
- Fe-enterobactin [extracellular space] + H+ [periplasm] => H+ [cytosol] + Fe-enterobactin [periplasm]. Fe-enterobactin transport via ton system (extracellular), no gene assigned.
- Guanine [extracellular space] <=> Guanine [periplasm]. Guanine transport via diffusion (extracellular to periplasm), no gene assigned.
- 4-Hydroxyphenylacetate [extracellular space] <=> 4-Hydroxyphenylacetate [periplasm]. 4-hydroxyphenylacetate transport via diffusion (extracellular to periplasm), encoded by WP_068736970.1.
- Protoheme [periplasm] => Protoheme [extracellular space]. Protoheme transport irreversible out via diffusion (periplasm to extracellular), no gene assigned.
- Vanillate [extracellular space] <=> Vanillate [periplasm]. Vanillate transport via diffusion  extracellular to periplasm, no gene assigned.

Subsystem: Transport, Outer Membrane